Organism: Zingiber officinale. Proteins placed by automatic annotation (unreviewed entries).

Member: diacylglycerol O-acyltransferase (EC 2.3.1.20); long-chain-alcohol O-fatty-acyltransferase (EC 2.3.1.75). Genes: ZIOFF_045389 (A0A8J5G6U5), ZIOFF_034828 (A0A8J5GDX2), ZIOFF_031241 (A0A8J5L4R0), ZIOFF_041327 (A0A8J5L584)
  an acyl-CoA + a 1,2-diacyl-sn-glycerol = a triacyl-sn-glycerol + CoA [RHEA:10868]
  a long chain fatty alcohol + a fatty acyl-CoA = a long-chain alcohol wax ester + CoA [RHEA:38443]
Other members. Genes: ZIOFF_043882 (A0A8J5G159), ZIOFF_039741 (A0A8J5G8R2), ZIOFF_043885 (A0A8J5GBA3), ZIOFF_039743 (A0A8J5KXE8)

Pathway: triacylglycerol biosynthesis (glycerolipid metabolism) in Zingiber officinale.
